Organism: Colletotrichum incanum. Proteins placed by automatic annotation (unreviewed entries).

Member: gluconokinase (EC 2.7.1.12). Genes: CI238_00786 (A0A161WFK9), CI238_07164 (A0A162NMF8), CI238_06043 (A0A166L5U6)
  D-gluconate + ATP = 6-phospho-D-gluconate + ADP + H(+) [RHEA:19433]

Pathway: D-gluconate degradation (carbohydrate acid metabolism) in Colletotrichum incanum.
